L-methionine biosynthesis via salvage pathway in Fluviicola taffensis DSM 16823

Class: Amino-acid biosynthesis. Proteins placed by automatic annotation (unreviewed entries).

Sub-pathway: L-methionine from S-methyl-5-thio-alpha-D-ribose 1-phosphate
Step 1 of 6: S-methyl-5-thioribose-1-phosphate isomerase (EC 5.3.1.23). Genes: mtnA (Fluta_2122, F2I9V0)
  5-(methylsulfanyl)-alpha-D-ribose 1-phosphate = 5-(methylsulfanyl)-D-ribulose 1-phosphate [RHEA:19989]
Step 2 of 6: methylthioribulose 1-phosphate dehydratase (EC 4.2.1.109). Genes: mtnB (Fluta_2108, F2I9D7)
  5-(methylsulfanyl)-D-ribulose 1-phosphate = 5-methylsulfanyl-2,3-dioxopentyl phosphate + H2O [RHEA:15549]
Step 3 of 6: acireductone synthase (EC 3.1.3.77). Genes: mtnC (Fluta_2121, F2I9F0)
  5-methylsulfanyl-2,3-dioxopentyl phosphate + H2O = 1,2-dihydroxy-5-(methylsulfanyl)pent-1-en-3-one + phosphate [RHEA:21700]
Step 5 of 6: acireductone dioxygenase (Ni(2+)-requiring) (EC 1.13.11.53); acireductone dioxygenase (Fe(2+)-requiring) (EC 1.13.11.54). Genes: mtnD (Fluta_2119, F2I9E8)
  1,2-dihydroxy-5-(methylsulfanyl)pent-1-en-3-one + O2 = 3-(methylsulfanyl)propanoate + CO + formate + 2 H(+) [RHEA:14161]
  1,2-dihydroxy-5-(methylsulfanyl)pent-1-en-3-one + O2 = 4-methylsulfanyl-2-oxobutanoate + formate + 2 H(+) [RHEA:24504]
